Organism: Arabidopsis halleri

Inferred computationally, by protein orthology, from the curated rice pathway; names of forms and residue numbers follow that pathway's proteins.

Steps in order:

Step 1. CDP-DAG synthesis
CTP [cytosol] + PA [cytosol] -> CDP-DAG [endoplasmic reticulum membrane] + PPi [cytosol]
Enzyme or catalyst: Homologues of phosphatidate cytidylyltransferase [endoplasmic reticulum membrane], phosphatidate cytidylyltransferase activity (EC 2.7.7.41)
Where:
  PA = phosphatidate(2-)
  CDP-DAG = CDP-diacylglycerol(2-)
  Homologues of phosphatidate cytidylyltransferase = any of g14442, g17831, g04587
Follows, from another pathway: Synthesis of phosphatidic acid
Next: step 2
Leads on, in another pathway, to: Synthesis of phosphatidylserine

Step 2. CDP-diacylglycerol+glycerol-3-phosphate-->phosphatidylglycerol phosphate+CMP
CDP-DAG [mitochondrial inner membrane] + G3P [mitochondrial matrix] -> CMP [mitochondrial matrix] + Phosphatidylglycerol phosphate [mitochondrial inner membrane]
Enzyme or catalyst: g21462 [mitochondrial inner membrane], CDP-diacylglycerol-glycerol-3-phosphate 3-phosphatidyltransferase activity (EC 2.7.8.5)
Where:
  G3P = sn-glycerol 3-phosphate(2-)
  CMP = cytidine 5'-monophosphate(2-)
Next: step 3

Step 3. phosphatidylglycerol-phosphate+H2O-->phosphatidyl-glycerol+phosphate
H2O [mitochondrial matrix] + Phosphatidylglycerol phosphate [mitochondrial inner membrane] -> Pi [mitochondrial matrix] + L-1-phosphatidyl-glycerol [mitochondrial inner membrane]
Enzyme or catalyst: Phosphatidylglycerophosphatase (g16502) [mitochondrial matrix], phosphatidylglycerophosphatase activity (EC 3.1.3.27)
Where:
  L-1-phosphatidyl-glycerol = an L-1-phosphatidyl-glycerol
Next: step 4

Step 4. phosphatidyl-glycerol+CDP-diacylglycerol-->Cardiolipin+CMP
L-1-phosphatidyl-glycerol [mitochondrial inner membrane] + CDP-DAG [mitochondrial inner membrane] -> cardiolipin [mitochondrial inner membrane] + CMP [mitochondrial matrix]
Enzyme or catalyst: Homologues of cardiolipin synthase [mitochondrial inner membrane], cardiolipin synthase activity (EC 2.7.8)
Where:
  Homologues of cardiolipin synthase = any of g12484, g11530

Genes (7): g04587, g11530, g12484, g14442, g16502, g17831, g21462

Pathway: Cardiolipin biosynthesis
Plant Reactome R-AHA-1119260; GO: cardiolipin biosynthetic process (GO:0032049)

Parent pathway: Fatty acid and lipid metabolism